Starch and sucrose metabolism - Trinickia caryophylli
KEGG pathway tcar00500
Organism: Trinickia caryophylli (Prokaryotes > Bacteria > Betaproteobacteria > Trinickia)
The steps and any description are KEGG's general ones. This genome's genes are matched to them by orthology.
Class: Metabolism > Carbohydrate metabolism

## Trehalose biosynthesis, D-glucose-1P => trehalose (module M00565, partly present)
1) D-Glucose 1-phosphate => ADP-glucose. Reaction R00948. No gene is listed for this step.
2) ADP-glucose => Amylose. Reaction R02421. No gene is listed for this step.
3) Amylose <=> Starch (R02110, EC 2.4.1.18). Catalysed by 1,4-alpha-glucan branching enzyme: glgB (U0034_27130).
4) Starch => Maltodextrin. Starch + n H2O <=> (n+1) Maltodextrin (R11261, EC 3.2.1.68). Catalysed by isoamylase: glgX (U0034_27125).
5) Maltodextrin <=> 1-alpha-D-[(1->4)-alpha-D-Glucosyl](n-1)-alpha-D-glucopyranoside (R01824, EC 5.4.99.15). Catalysed by (1->4)-alpha-D-glucan 1-alpha-D-glucosylmutase: treY (U0034_27110).
6) 1-alpha-D-[(1->4)-alpha-D-Glucosyl](n-1)-alpha-D-glucopyranoside => alpha,alpha-Trehalose. 1-alpha-D-[(1->4)-alpha-D-Glucosyl](n-1)-alpha-D-glucopyranoside + H2O <=> alpha,alpha-Trehalose + Maltodextrin (R11256, EC 3.2.1.141). Catalysed by maltooligosyltrehalose trehalohydrolase: treZ (U0034_27120).

## Glycogen degradation, glycogen => glucose-6P (module M00855, partly present)
1) Starch => D-Glucose 1-phosphate. Starch + Orthophosphate <=> Amylose + D-Glucose 1-phosphate (R02111, EC 2.4.1.1). Catalysed by glycogen phosphorylase: U0034_23085; 4-alpha-glucanotransferase: malQ (U0034_27115).
2) D-Glucose 1-phosphate <=> D-Glucose 6-phosphate (R08639, EC 5.4.2.2). Catalysed by phosphomannomutase / phosphoglucomutase: U0034_04975.

## Further reactions
* D-Glucose 1-phosphate => UDP-glucose. UTP + D-Glucose 1-phosphate <=> Diphosphate + UDP-glucose (R00289, EC 2.7.7.9). Catalysed by UTP--glucose-1-phosphate uridylyltransferase: galU (U0034_25325), galU (U0034_17245).
* D-Glucose 1-phosphate => CDP-glucose. CTP + D-Glucose 1-phosphate <=> Diphosphate + CDP-glucose (R00956, EC 2.7.7.33). Catalysed by glucose-1-phosphate cytidylyltransferase: rfbF (U0034_06190).
* D-Glucose => D-Glucose 6-phosphate. ATP + D-Glucose <=> ADP + D-Glucose 6-phosphate (R00299, EC 2.7.1.2). Catalysed by glucokinase: U0034_04525.
* alpha,alpha-Trehalose => D-Glucose. alpha,alpha-Trehalose + H2O <=> 2 D-Glucose (R00010, EC 3.2.1.28). Catalysed by alpha,alpha-trehalase: treF (U0034_28150), treA (U0034_22730).
* D-Glucose 6-phosphate <=> D-Fructose 6-phosphate (R00771, EC 5.3.1.9). Catalysed by glucose-6-phosphate isomerase: pgi (U0034_00675).
* UDP-glucose + D-Glucose 6-phosphate => alpha,alpha'-Trehalose 6-phosphate. UDP-glucose + alpha-D-Glucose 6-phosphate <=> UDP + alpha,alpha'-Trehalose 6-phosphate (R02737, EC 2.4.1.15). Catalysed by trehalose 6-phosphate synthase: otsA (U0034_26450), otsA (U0034_04075), otsA (U0034_14735).
* alpha,alpha'-Trehalose 6-phosphate => alpha,alpha-Trehalose. alpha,alpha'-Trehalose 6-phosphate + H2O <=> alpha,alpha-Trehalose + Orthophosphate (R02778, EC 3.1.3.12). Catalysed by trehalose 6-phosphate phosphatase: otsB (U0034_04080).
* alpha-Maltose 1-phosphate => Amylose. alpha-Maltose 1-phosphate + Amylose(n) <=> Orthophosphate + Amylose(n+2) (R09994, EC 2.4.99.16). Catalysed by starch synthase (maltosyl-transferring): U0034_27140.
* Cellobiose => D-Glucose. Cellobiose + H2O <=> 2 D-Glucose (R00306, EC 3.2.1.21). Catalysed by beta-glucosidase: U0034_00400, U0034_20460.
* Cellulose => Cellodextrin. Cellulose + H2O <=> Cellulose + Cellodextrin (R11307, EC 3.2.1.4). Catalysed by endoglucanase: U0034_28795.
* Cellodextrin => Cellobiose + D-Glucose. Cellodextrin + (n-2) H2O <=> (n-2) D-Glucose + Cellobiose (R02887, EC 3.2.1.21). Catalysed by beta-glucosidase: U0034_00400, U0034_20460.
* Cellodextrin <=> Cellobiose (R11308, EC 3.2.1.4). Catalysed by endoglucanase: U0034_28795.
* Starch <=> Dextrin + Maltose (R02112, EC 3.2.1.1). Catalysed by maltose alpha-D-glucosyltransferase / alpha-amylase: treS (U0034_27135), U0034_01530.
* Maltose <=> alpha,alpha-Trehalose (R01557, EC 5.4.99.16). Catalysed by maltose alpha-D-glucosyltransferase / alpha-amylase: treS, U0034_01530.
* Maltose => D-Glucose + Amylose. Amylose + n D-Glucose <=> n Maltose (R05196, EC 2.4.1.25). Catalysed by 4-alpha-glucanotransferase: malQ.
* Maltodextrin => Maltose. Maltodextrin + H2O <=> Maltose (R11262, EC 3.2.1.1). Catalysed by maltose alpha-D-glucosyltransferase / alpha-amylase: treS, U0034_01530.
* Sucrose => D-Glucose + D-Fructose. Sucrose + H2O <=> D-Fructose + D-Glucose (R00801, EC 3.2.1.26). Catalysed by beta-fructofuranosidase: U0034_28475.
* D-Fructose => D-Fructose 6-phosphate. ATP + D-Fructose <=> ADP + D-Fructose 6-phosphate (R00760, EC 2.7.1.4). Catalysed by fructokinase: U0034_11410.
* Sucrose => Sucrose 6-phosphate. Sucrose + Protein N(pi)-phospho-L-histidine <=> Sucrose 6-phosphate + Protein histidine (R00811, EC 2.7.1.211). Catalysed by sucrose PTS system EIIBCA or EIIBC component: U0034_28480.
* Sucrose 6-phosphate => D-Fructose + D-Glucose 6-phosphate. Sucrose 6-phosphate + H2O <=> D-Fructose + D-Glucose 6-phosphate (R03921, EC 3.2.1.26). Catalysed by beta-fructofuranosidase: U0034_28475.
* Sucrose => Levan + D-Glucose. D-Glucose + Levan <=> Sucrose + Levan (R05140, EC 2.4.1.10). Catalysed by levansucrase: U0034_10420.
* UDP-glucose => Cellulose. UDP-glucose + Cellulose <=> UDP + Cellulose (R02889, EC 2.4.1.12). Catalysed by cellulose synthase (UDP-forming): bcsA (U0034_22905).
* beta-D-Glucoside => D-Glucose. beta-D-Glucoside + H2O <=> D-Glucose + ROH (R03527, EC 3.2.1.21). Catalysed by beta-glucosidase: U0034_00400, U0034_20460.
